One subsystem of Path2Models BMID000000141930, a genome-scale metabolic model of Pyrenophora teres f. teres (strain 0-1): 3 reactions and 4 genes.
The model assigns no subsystems; reactions are grouped by the KEGG pathway of their KEGG reaction, so a group may be only a fragment of its pathway. Arrows are two-way because the pipeline did not curate directions.

1. MNXR48822_i, EC 2.4.1.109
   Dolichyl phosphate D-mannose + Protein serine <=> MNXM7893 + Dolichyl phosphate  (intracellular)
   Genes: PTT_06995 or PTT_10620 or PTT_12634

2. MNXR61090_i, EC 2.4.1.-
   GDP(2-) + MNXM9253 <=> MNXM7893 + GDP-alpha-D-mannose  (intracellular)
   Genes: PTT_17761

3. MNXR61091_i, EC 2.4.1.-
   GDP-alpha-D-mannose + MNXM9253 <=> GDP(2-) + MNXM9337  (intracellular)
   Genes: PTT_17761

Subsystem: Other types of O-glycan biosynthesis